MapMan bin: Amino acid metabolism > biosynthesis > aspartate family > aspartate-derived amino acids > methionine > L-homocysteine S-methyltransferase activities
Species: Chenopodium quinoa
Database: MapMan bin assignment (PLAZA 5.0)
Identifier: 4.1.2.2.6.2
Parent bin: Amino acid metabolism > biosynthesis > aspartate family > aspartate-derived amino acids > methionine
Child terms with annotated genes: Amino acid metabolism > biosynthesis > aspartate family > aspartate-derived amino acids > methionine > L-homocysteine S-methyltransferase activities > methyl-tetrahydrofolate-dependent methionine synthase (4)

Amino acid metabolism > biosynthesis > aspartate family > aspartate-derived amino acids > methionine > L-homocysteine S-methyltransferase activities > methyl-tetrahydrofolate-dependent methionine synthase (4):
LOC110688210, LOC110683171, LOC110683524, LOC110688806
